Amino acids and related molecules in Opitutus terrae PB90 1
Subsystem of EMBL GEMs Opitutus terrae PB90 1, a genome-scale metabolic model of Opitutus terrae PB90 1. It holds 9 reactions and 5 genes.
The model file names no subsystems; reactions are grouped by the subsystem or pathway that their identifiers have in BiGG, VMH, KEGG or MetaCyc, so a group may be only a fragment of its pathway.

1. Dihydroxy acid dehydratase  2 3 dihydroxy 3 methylpentanoate (DHAD3)
   (R)-2,3-Dihydroxy-3-methylpentanoate => H2O + R 2 Oxo 3 methylpentanoate  (cytosol)
   Genes: WP_012376285.1

2. Isoleucine dehydrogenase (ILEDHr), EC 1.4.1.20, 1.4.1.9
   H2O + L-Isoleucine + NAD+ <=> H+ + NADH + Ammonium + R 2 Oxo 3 methylpentanoate  (cytosol)

3. Gamma glutamyltransferase (GGTAe2), EC 3.4.19, 3.4.19.13
   Reduced glutathione + H2O <=> Cys-Gly + L-Glutamate  (extracellular space)
   Genes: WP_012375851.1

4. Histidinol phosphate transaminase (HSTPTr), EC 2.6.1.9
   L-Glutamate + 3-(Imidazol-4-yl)-2-oxopropyl phosphate => 2-Oxoglutarate + H+ + L-Histidinol phosphate  (cytosol)
   Genes: WP_012374416.1

5. Ornithine carbamoyltransferase (OCBT_1), EC 2.1.3.3
   Carbamoyl phosphate + L Ornithine <=> L-Citrulline + H+ + Phosphate  (cytosol)
   Genes: WP_012373516.1

6. O succinylhomoserine lyase  methanethiol (SHSL3), EC 4.2.99.9
   O-Succinyl-L-homoserine + Methanethiol => H+ + L-Methionine + Succinate  (cytosol)

7. L methionine S oxide reductase  H2O2 (METSR_S2)
   Hydrogen peroxide + L-Methionine => H2O + L Methionine S oxide  (cytosol)
   Genes: WP_012373095.1

8. L methionine S oxide reductase  trdrd (METSR_S1), EC 1.8.4.13, 1.8.4.14
   Reduced thioredoxin + L Methionine S oxide => H2O + L-Methionine + Oxidized thioredoxin  (cytosol)
   Genes: WP_012373095.1

9. 2 keto 4 methylthiobutyrate transamination (UNK5)
   L-Aspartate + 2-keto-4-methylthiobutyrate => L-Methionine + Oxaloacetate  (cytosol)